Selenocysteinyl-tRNA(Sec) biosynthesis in Streptomyces atratus

Class: Aminoacyl-tRNA biosynthesis. Proteins placed by automatic annotation (unreviewed entries).

Sub-pathway: L-seryl-tRNA(Sec) from L-serine and tRNA(Sec)
Step 1 of 1: serine--tRNA ligase (EC 6.1.1.11). Genes: serS (SAMN02787144_102247, A0A1K2ETP4)
  tRNA(Ser) + L-serine + ATP = L-seryl-tRNA(Ser) + AMP + diphosphate + H(+) [RHEA:12292]
  tRNA(Sec) + L-serine + ATP = L-seryl-tRNA(Sec) + AMP + diphosphate + H(+) [RHEA:42580]
